A KEGG organism pathway
Organism: Thermosynechococcus sp. NK55 (Prokaryotes > Bacteria > Cyanobacteriota > Thermosynechococcus)
Projected from a reference pathway through KEGG orthologs, so not all of it need apply to this organism.

[Reactions]
UDP-glucose <=> UDP-glucuronate. UDP-glucose + H2O + 2 NAD+ <=> UDP-glucuronate + 2 NADH + 2 H+ (R00286, EC 1.1.1.22). Catalysed by UDPglucose 6-dehydrogenase: ugdH (NK55_01380).
Xylitol <=> D-Xylulose. Xylitol + NAD+ <=> D-Xylulose + NADH + H+ (R01896, EC 1.1.1.14). Catalysed by L-iditol 2-dehydrogenase: NK55_02635, gutB (NK55_11430).
D-Ribulose 5-phosphate <=> D-Xylulose 5-phosphate (R01529, EC 5.1.3.1). Catalysed by ribulose-phosphate 3-epimerase: rpe (NK55_08755).
D-Ribulose <=> D-Ribulose 5-phosphate. ATP + D-Ribulose <=> ADP + D-Ribulose 5-phosphate (R01526, EC 2.7.1.47). Catalysed by D-ribulokinase: NK55_03305.

The pathway described above: Pentose and glucuronate interconversions - Thermosynechococcus sp. NK55
KEGG pathway thn00040
Class: Metabolism > Carbohydrate metabolism
